MapMan bin: RNA biosynthesis > RNA polymerase II-dependent transcription > transcription elongation > ELONGATOR transcription elongation complex
Species: Solanum tuberosum
Database: MapMan bin assignment (Mercator4 v7, UniTato)
Identifier: 14.3.5.2
Parent bin: RNA biosynthesis > RNA polymerase II-dependent transcription > transcription elongation
Child terms with annotated genes: 14 > 3 > 5 > 2 > 1 (1); RNA biosynthesis > RNA polymerase II-dependent transcription > transcription elongation > ELONGATOR transcription elongation complex > component *(ELP2) (1); 14 > 3 > 5 > 2 > 3 (1); RNA biosynthesis > RNA polymerase II-dependent transcription > transcription elongation > ELONGATOR transcription elongation complex > component *(ELP4) (1); RNA biosynthesis > RNA polymerase II-dependent transcription > transcription elongation > ELONGATOR transcription elongation complex > component *(ELP5) (1); RNA biosynthesis > RNA polymerase II-dependent transcription > transcription elongation > ELONGATOR transcription elongation complex > component *(ELP6) (1); RNA biosynthesis > RNA polymerase II-dependent transcription > transcription elongation > ELONGATOR transcription elongation complex > associated regulatory component *(DRL1) (1)

14 > 3 > 5 > 2 > 1 (1):
- Soltu.DM.05G025200

RNA biosynthesis > RNA polymerase II-dependent transcription > transcription elongation > ELONGATOR transcription elongation complex > component *(ELP2) (1):
Soltu.DM.06G001430

14 > 3 > 5 > 2 > 3 (1):
- Soltu.DM.03G024300

RNA biosynthesis > RNA polymerase II-dependent transcription > transcription elongation > ELONGATOR transcription elongation complex > component *(ELP4) (1):
- Soltu.DM.11G002680

RNA biosynthesis > RNA polymerase II-dependent transcription > transcription elongation > ELONGATOR transcription elongation complex > component *(ELP5) (1):
Soltu.DM.02G025980

RNA biosynthesis > RNA polymerase II-dependent transcription > transcription elongation > ELONGATOR transcription elongation complex > component *(ELP6) (1):
Soltu.DM.12G026600

RNA biosynthesis > RNA polymerase II-dependent transcription > transcription elongation > ELONGATOR transcription elongation complex > associated regulatory component *(DRL1) (1):
- Soltu.DM.08G004650
